Receptor: F14B4.1
Organism: Caenorhabditis elegans

Ligands in cell-cell communication lists:
1. apl-1 (Amyloid-beta-like protein): listed by Armingol 2022; Wnt signaling; membrane-bound; Amyloid precursor-like protein to Wnt-Receptor; putative based on data
2. hsp-1 (Heat shock protein hsp-1): listed by Armingol 2022; Stress response; membrane-bound; Heat shock Protein to Wnt-Receptor; putative based on literature
3. srp-1: listed by Armingol 2022; Wnt signaling; secreted; Serpin family (Blocks wnt signaling) to Wnt-Receptor; putative based on literature
4. srp-2: listed by Armingol 2022; Wnt signaling; secreted; Serpin family (Blocks wnt signaling) to Wnt-Receptor; putative based on literature
5. srp-6: listed by Armingol 2022; Wnt signaling; secreted; Serpin family (Blocks wnt signaling) to Wnt-Receptor; putative based on literature
6. srp-7: listed by Armingol 2022; Wnt signaling; secreted; Serpin family (Blocks wnt signaling) to Wnt-Receptor; putative based on literature